# Base excision repair - Cenarchaeum symbiosum
KEGG pathway csy03410
Organism: Cenarchaeum symbiosum (Prokaryotes > Archaea > Nitrososphaerota > Cenarchaeum)
Derived from the reference map by orthology, which does not show that the pathway is active here.
Class: Genetic Information Processing > Replication and repair

Base excision repair (BER) is the predominant DNA damage repair pathway for the processing of small base lesions, derived from oxidation and alkylation damages. BER is normally defined as DNA repair initiated by lesion-specific DNA glycosylases and completed by either of the two sub-pathways: short-patch BER where only one nucleotide is replaced and long-patch BER where 2-13 nucleotides are replaced. Each sub-pathway of BER relies on the formation of protein complexes that assemble at the site of the DNA lesion and facilitate repair in a coordinated fashion. This process of complex formation appears to provide an increase in specificity and efficiency to the BER pathway, thereby facilitating the maintenance of genome integrity by preventing the accumulation of highly toxic repair intermediates.

Genes:
- CENSYa_1651: 3-methyladenine DNA glycosylase/8-oxoguanine DNA glycosylase [K03660; EC 3.2.2.-, 4.2.99.18]
- CENSYa_1906: EndoIII-related endonuclease [K10773; EC 3.2.2.-, 4.2.99.18]
- CENSYa_0599: 3-methyladenine DNA glycosylase [K03652; EC 3.2.2.21]
- CENSYa_1422: DNA polymerase sliding clamp subunit (PCNA) [K04802]
- CENSYa_0270: 5'-3' exonuclease [K04799; EC 3.1.-.-]
- CENSYa_1021: ATP-dependent DNA ligase [K10747; EC 6.5.1.1, 6.5.1.6, 6.5.1.7]
- CENSYa_1860: 3-methyladenine DNA glycosylase/8-oxoguanine DNA glycosylase [K01247; EC 3.2.2.21]
- CENSYa_0598: uracil-DNA glycosylase [K21929; EC 3.2.2.27]
- CENSYa_1913: uracil-DNA glycosylase [K21929; EC 3.2.2.27]
- CENSYa_1925: endonuclease IV [K01151; EC 3.1.21.2]
- CENSYa_0815: single-stranded DNA-specific exonuclease [K07462; EC 3.1.-.-]
- CENSYa_0102: single-stranded DNA-specific exonuclease [K07462; EC 3.1.-.-]
